Glycerophospholipid metabolism in Kushneria konosiri

Class: Membrane lipid metabolism. Proteins placed by automatic annotation (unreviewed entries).

Member: glycerol-3-phosphate dehydrogenase [NAD(P)(+)] (EC 1.1.1.94); glycerol-3-phosphate dehydrogenase (NAD(+)) (EC 1.1.1.8). Genes: gpsA (B9G99_13275, A0A2Z2HEM9)
  sn-glycerol 3-phosphate + NAD(+) = dihydroxyacetone phosphate + NADH + H(+) [RHEA:11092]
  sn-glycerol 3-phosphate + NADP(+) = dihydroxyacetone phosphate + NADPH + H(+) [RHEA:11096]
